A KEGG organism pathway
Organism: Aliarcobacter skirrowii (Prokaryotes > Bacteria > Campylobacterota > Aliarcobacter)
Derived from the reference map by orthology, which does not show that the pathway is active here.

Interactions and regulation (reference wiring, genes placed by orthology)
- EI285_06570 [moaD] binds moeB/EI285_07130 [moeZR].
- EI285_06570 [moaD] activates EI285_06565 [MOCS2B].
- EI285_04585 [iscS] activates moeB/EI285_07130 [moeZR].
- EI285_04585 [iscS] activates thiI.

Genes
- EI285_04585: cysteine desulfurase [K04487; EC 2.8.1.7]
- mnmA (EI285_07905): tRNA 2-thiouridine(34) synthase MnmA [K00566; EC 2.8.1.13]
- mnmA (EI285_07910): tRNA 2-thiouridine(34) synthase MnmA [K00566; EC 2.8.1.13]
- EI285_06565: molybdenum cofactor biosynthesis protein MoaE [K03635; EC 2.8.1.12]
- moaA (EI285_01655): GTP 3',8-cyclase MoaA [K03639; EC 4.1.99.22]
- EI285_06570: MoaD/ThiS family protein [K03636]
- EI285_07130: sulfurtransferase [K21147; EC 2.7.7.80, 2.7.7.-, 2.8.1.11, 2.8.1.-]
- moeB (EI285_09710): molybdopterin-synthase adenylyltransferase MoeB [K21147; EC 2.7.7.80, 2.7.7.-, 2.8.1.11, 2.8.1.-]
- moaC (EI285_00730): cyclic pyranopterin monophosphate synthase MoaC [K03637; EC 4.6.1.17]
- EI285_05645: molybdopterin adenylyltransferase [K03831; EC 2.7.7.75]
- thiI (EI285_04115): tRNA 4-thiouridine(8) synthase ThiI [K03151; EC 2.8.1.4]
- thiS (EI285_00390): sulfur carrier protein ThiS [K03154]
- thiS (EI285_08525): sulfur carrier protein ThiS [K03154]

Name of this pathway: Sulfur relay system - Aliarcobacter skirrowii
KEGG pathway ask04122
Class: Genetic Information Processing > Folding, sorting and degradation
